Protoheme biosynthesis in Acetobacter oryzoeni

Class: Porphyrin-containing compound metabolism. Proteins placed by automatic annotation (unreviewed entries).

Sub-pathway: protoheme from protoporphyrin-IX
Step 1 of 1: protoporphyrin ferrochelatase (EC 4.98.1.1); coproporphyrin ferrochelatase (EC 4.99.1.9). Genes: hemH (EOV40_012340, A0A5B9GM66)
  heme b + 2 H(+) = protoporphyrin IX + Fe(2+) [RHEA:22584]
  Fe-coproporphyrin III + 2 H(+) = coproporphyrin III + Fe(2+) [RHEA:49572]
